A KEGG organism pathway
Organism: Nostoc sphaeroides (Prokaryotes > Bacteria > Cyanobacteriota > Nostoc)
The steps and any description are KEGG's general ones. This genome's genes are matched to them by orthology.

Reactions:
2,5-Dichloro-carboxymethylenebut-2-en-4-olide => 2,5-Dichloro-4-oxohex-2-enedioate. 2,5-Dichloro-carboxymethylenebut-2-en-4-olide + H2O <=> 2,5-Dichloro-4-oxohex-2-enedioate (R06835, EC 3.1.1.45). Catalysed by carboxymethylenebutenolidase: GXM_08238, GXM_03507, GXM_04118, GXM_05396, GXM_07665, GXM_00840.
Chloroacetic acid => Glycolate. Chloroacetic acid + H2O <=> Glycolate + Hydrochloric acid (R05287, EC 3.8.1.2). Catalysed by 2-haloacid dehalogenase: GXM_05367.
cis-2-Chloro-4-carboxymethylenebut-2-en-1,4-olide => 2-Chloromaleylacetate. cis-2-Chloro-4-carboxymethylenebut-2-en-1,4-olide + H2O <=> 2-Chloromaleylacetate (R05511, EC 3.1.1.45). Catalysed by carboxymethylenebutenolidase: GXM_08238, GXM_03507, GXM_04118, GXM_05396, GXM_07665, GXM_00840.
trans-4-Carboxymethylenebut-2-en-4-olide => 2-Maleylacetate. trans-4-Carboxymethylenebut-2-en-4-olide + H2O <=> 2-Maleylacetate (R06838, EC 3.1.1.45). Catalysed by carboxymethylenebutenolidase: GXM_08238, GXM_03507, GXM_04118, GXM_05396, GXM_07665, GXM_00840.
cis-4-Carboxymethylenebut-2-en-4-olide => 2-Maleylacetate. cis-4-Carboxymethylenebut-2-en-4-olide + H2O <=> 2-Maleylacetate (R03893, EC 3.1.1.45). Catalysed by carboxymethylenebutenolidase: GXM_08238, GXM_03507, GXM_04118, GXM_05396, GXM_07665, GXM_00840.
Protoanemonin => cis-Acetylacrylate. Protoanemonin + H2O <=> cis-Acetylacrylate (R05510, EC 3.1.1.45). Catalysed by carboxymethylenebutenolidase: GXM_08238, GXM_03507, GXM_04118, GXM_05396, GXM_07665, GXM_00840.
2,3,5-Trichlorodienelactone => 2,3,5-Trichloromaleylacetate. 2,3,5-Trichlorodienelactone + H2O <=> 2,3,5-Trichloromaleylacetate (R09136, EC 3.1.1.45). Catalysed by carboxymethylenebutenolidase: GXM_08238, GXM_03507, GXM_04118, GXM_05396, GXM_07665, GXM_00840.

This pathway is Chlorocyclohexane and chlorobenzene degradation - Nostoc sphaeroides.
KEGG pathway nsh00361
Class: Metabolism > Xenobiotics biodegradation and metabolism
